# Biosynthesis of unsaturated fatty acids - Agromyces archimandritae
KEGG pathway aarc01040
Organism: Agromyces archimandritae (Prokaryotes > Bacteria > Actinomycetota > Agromyces)
The steps and any description are KEGG's general ones. This genome's genes are matched to them by orthology.
Class: Metabolism > Lipid metabolism

Reactions
(6Z,9Z,12Z,15Z,18Z,21Z)-Tetracosahexaenoyl-CoA => (2E,6Z,9Z,12Z,15Z,18Z,21Z)-Tetracosaheptaenoyl-CoA. (6Z,9Z,12Z,15Z,18Z,21Z)-Tetracosahexaenoyl-CoA + Oxygen <=> (2E,6Z,9Z,12Z,15Z,18Z,21Z)-Tetracosaheptaenoyl-CoA + Hydrogen peroxide (R07934, EC 1.3.3.6). Catalysed by acyl-CoA oxidase: G127AT_05115.
(6Z,9Z,12Z,15Z,18Z)-Tetracosapentaenoyl-CoA => (2E,6Z,9Z,12Z,15Z,18Z)-Tetracosahexaenoyl-CoA. (6Z,9Z,12Z,15Z,18Z)-Tetracosapentaenoyl-CoA + Oxygen <=> (2E,6Z,9Z,12Z,15Z,18Z)-Tetracosahexaenoyl-CoA + Hydrogen peroxide (R07950, EC 1.3.3.6). Catalysed by acyl-CoA oxidase: G127AT_05115.
Palmitoyl-CoA => Hexadecanoic acid. Palmitoyl-CoA + H2O <=> CoA + Hexadecanoic acid (R01274, EC 3.1.2.20). Catalysed by acyl-CoA thioesterase II: G127AT_15035.
